MapMan bin: Solute transport > channels > AMT family > ammonium transporter (AMT2/3)
Species: Saccharum spontaneum
Database: MapMan bin assignment (PLAZA 5.0)
Identifier: 24.3.4.2
Parent bin: Solute transport > channels > AMT family

Genes assigned to this bin (21):
Sspon.01G0007620-1A, Sspon.01G0007620-1P, Sspon.01G0007620-2B, Sspon.01G0007620-3D, Sspon.01G0032110-1A, Sspon.01G0032110-2B, Sspon.01G0032110-3D, Sspon.03G0002070-1A, Sspon.03G0002070-1P, Sspon.03G0002070-2B, Sspon.03G0002070-3C, Sspon.03G0002070-4D, Sspon.03G0003380-1A, Sspon.03G0003380-1P, Sspon.03G0003380-2B, Sspon.03G0003380-2P, Sspon.03G0003380-3C, Sspon.03G0003380-4D, Sspon.04G0010470-1A, Sspon.04G0010470-2B, Sspon.04G0010470-3C
